Protein glycosylation in Kutzneria kofuensis

Class: Protein modification. Proteins placed by automatic annotation (unreviewed entries).

Other members. Genes: BJ998_003019 (A0A7W9KFV5), BJ998_006635 (A0A7W9KMS3)
